A KEGG organism pathway
Organism: Erwinia sp. E602 (Prokaryotes > Bacteria > Enterobacteria > Erwinia)
Genes are placed on KEGG's reference pathway by orthology. The organism may not use every step.

[Reactions]
- 1D-myo-Inositol 3-phosphate => myo-Inositol. 1D-myo-Inositol 3-phosphate + H2O <=> myo-Inositol + Orthophosphate (R01187, EC 3.1.3.25). Catalysed by myo-inositol-1(or 4)-monophosphatase: suhB (GKQ23_06935), GKQ23_09565.
- Inositol 1-phosphate => myo-Inositol. Inositol 1-phosphate + H2O <=> myo-Inositol + Orthophosphate (R01185, EC 3.1.3.25). Catalysed by myo-inositol-1(or 4)-monophosphatase: suhB, GKQ23_09565.
- myo-Inositol <=> 2,4,6/3,5-Pentahydroxycyclohexanone. myo-Inositol + NAD+ <=> 2,4,6/3,5-Pentahydroxycyclohexanone + NADH + H+ (R01183, EC 1.1.1.18). Catalysed by myo-inositol 2-dehydrogenase / D-chiro-inositol 1-dehydrogenase: GKQ23_02370, GKQ23_02510, iolG (GKQ23_10135), GKQ23_11705.
- 2,4,6/3,5-Pentahydroxycyclohexanone <=> 3D-3,5/4-Trihydroxycyclohexane-1,2-dione. 2,4,6/3,5-Pentahydroxycyclohexanone <=> 3D-3,5/4-Trihydroxycyclohexane-1,2-dione + H2O (R02782, EC 4.2.1.44). Catalysed by inosose dehydratase: GKQ23_01935, iolE (GKQ23_02520), iolE (GKQ23_07980), iolE (GKQ23_10105).
- 3D-3,5/4-Trihydroxycyclohexane-1,2-dione => 5-Deoxy-D-glucuronate. 3D-3,5/4-Trihydroxycyclohexane-1,2-dione + H2O <=> 5-Deoxy-D-glucuronate (R08603, EC 3.7.1.22). Catalysed by 3D-(3,5/4)-trihydroxycyclohexane-1,2-dione acylhydrolase (decyclizing): iolD (GKQ23_02505), iolD (GKQ23_10110).
- 5-Deoxy-D-glucuronate <=> 2-Deoxy-5-keto-D-gluconic acid (R08503, EC 5.3.1.30). Catalysed by 5-deoxy-glucuronate isomerase: iolB (GKQ23_02475).
- 2-Deoxy-5-keto-D-gluconic acid => 2-Deoxy-5-keto-D-gluconic acid 6-phosphate. 2-Deoxy-5-keto-D-gluconic acid + ATP <=> 2-Deoxy-5-keto-D-gluconic acid 6-phosphate + ADP (R05661, EC 2.7.1.92). Catalysed by 5-dehydro-2-deoxygluconokinase: iolC (GKQ23_02500).
- 3-Oxopropanoate => Acetyl-CoA. 3-Oxopropanoate + CoA + NAD+ <=> Acetyl-CoA + CO2 + NADH + H+ (R00705, EC 1.2.1.18, 1.2.1.27). Catalysed by malonate-semialdehyde dehydrogenase (acetylating) / methylmalonate-semialdehyde dehydrogenase: mmsA (GKQ23_02470).
- 3-Oxopropanoate => Acetyl-CoA. 3-Oxopropanoate + CoA + NADP+ <=> Acetyl-CoA + CO2 + NADPH + H+ (R00706, EC 1.2.1.18). Catalysed by malonate-semialdehyde dehydrogenase (acetylating) / methylmalonate-semialdehyde dehydrogenase: mmsA.
- Glycerone phosphate => D-Glyceraldehyde 3-phosphate. D-Glyceraldehyde 3-phosphate <=> Glycerone phosphate (R01015, EC 5.3.1.1). Catalysed by triosephosphate isomerase (TIM): GKQ23_01150, tpiA (GKQ23_22855).
- myo-Inositol 4-phosphate => myo-Inositol. myo-Inositol 4-phosphate + H2O <=> myo-Inositol + Orthophosphate (R01186, EC 3.1.3.25). Catalysed by myo-inositol-1(or 4)-monophosphatase: suhB, GKQ23_09565.
- Phytic acid => Inositol 1,2,3,5,6-pentakisphosphate. Phytic acid + H2O <=> Inositol 1,2,3,5,6-pentakisphosphate + Orthophosphate (R03372, EC 3.1.3.26). Catalysed by 4-phytase / acid phosphatase: GKQ23_18760.
- 1D-chiro-Inositol <=> 1-Keto-D-chiro-inositol. 1D-chiro-Inositol + NAD+ <=> 1-Keto-D-chiro-inositol + NADH + H+ (R09951, EC 1.1.1.369). Catalysed by myo-inositol 2-dehydrogenase / D-chiro-inositol 1-dehydrogenase: GKQ23_02370, GKQ23_02510, iolG, GKQ23_11705.
- 1-Keto-D-chiro-inositol <=> 2,4,6/3,5-Pentahydroxycyclohexanone (R09952, EC 5.3.99.11). Catalysed by 2-keto-myo-inositol isomerase: GKQ23_02465.
- scyllo-Inositol <=> 2,4,6/3,5-Pentahydroxycyclohexanone. scyllo-Inositol + NADP+ <=> 2,4,6/3,5-Pentahydroxycyclohexanone + NADPH + H+ (R09954, EC 1.1.1.-). Catalysed by scyllo-inositol 2-dehydrogenase (NADP+): GKQ23_09415.

This pathway is Inositol phosphate metabolism - Erwinia sp. E602.
KEGG pathway erwe00562
Class: Metabolism > Carbohydrate metabolism
